Organism: Octadecabacter arcticus 238, genome GCF_000155735.2 (Alphaproteobacteria); 5 of 13 orthologous groups of one pathway present.

- PanB, Ketopantoate hydroxymethyltransferase (COG0413; EC 2.1.2.11): OA238_RS26375 (WP_015497524.1, 282 aa)
  (6R)-5,10-methylene-5,6,7,8-tetrahydrofolate + 3-methyl-2-oxobutanoate + H2O = 2-dehydropantoate + (6S)-5,6,7,8-tetrahydrofolate
- CoaA, Pantothenate kinase (COG1072; EC 2.7.1.33): OA238_RS15860 (WP_015495960.1, 214 aa)
  (R)-pantothenate + ATP = (R)-4'-phosphopantothenate + ADP + H(+)
- CoaBC, Phosphopantothenoylcysteine synthetase (COG0452; EC 4.1.1.36;EC 6.3.2.5): OA238_RS02570 (WP_015493958.1, 395 aa)
  N-[(R)-4-phosphopantothenoyl]-L-cysteine + H(+) = (R)-4'-phosphopantetheine + CO2; (R)-4'-phosphopantothenate + L-cysteine + CTP = N-[(R)-4-phosphopantothenoyl]-L-cysteine + CMP + diphosphate + H(+)
- CoaD, Phosphopantetheine adenylyltransferase (COG0669; EC 2.7.7.3): OA238_RS06455 (WP_015494564.1, 164 aa)
  (R)-4'-phosphopantetheine + ATP + H(+) = 3'-dephospho-CoA + diphosphate
- CoaE, Dephospho-CoA kinase (COG0237; EC 2.7.1.24): OA238_RS24355 (WP_015497251.1, 197 aa)
  3'-dephospho-CoA + ATP = ADP + CoA + H(+)
Not found in this genome: PanE (COG1893), PanD (COG0853), GadA (COG0076), PanC (COG0414), aPPS (COG1701), PanK (COG5146), PoK (COG1829), CAB4 (COG1019)

Pathway or system: Pantothenate/CoA biosynthesis.
